Nutrient uptake > metal homeostasis > copper > uptake transport
Capsicum annuum, MapMan bin assignment (PLAZA 5.0)

Identifier: 25.4.3.2
Parent bin: Nutrient uptake > metal homeostasis > copper
Child terms with annotated genes: Nutrient uptake > metal homeostasis > copper > uptake transport > copper transporter (COPT) (6); Nutrient uptake > metal homeostasis > copper > uptake transport > copper chaperone (CCH) (2)

Nutrient uptake > metal homeostasis > copper > uptake transport > copper transporter (COPT) (6):
CAN.G1101.5 CAN.G1267.2 CAN.G1307.4 CAN.G137.55 CAN.G502.12 CAN.G65.51

Nutrient uptake > metal homeostasis > copper > uptake transport > copper chaperone (CCH) (2):
- CAN.G1550.6
- CAN.G730.44
